Pathway: Citrate cycle (TCA cycle) - Mycolicibacterium fallax
KEGG pathway mfx00020
Organism: Mycolicibacterium fallax (Prokaryotes > Bacteria > Actinomycetota > Mycolicibacterium)
Genes are placed on KEGG's reference pathway by orthology. The organism may not use every step.
Class: Metabolism > Carbohydrate metabolism

[Citrate cycle (TCA cycle, Krebs cycle) (module M00009, complete in this genome)]
(1) Acetyl-CoA + Oxaloacetate <=> Citrate. Citrate + CoA <=> Acetyl-CoA + H2O + Oxaloacetate (R00351, EC 2.3.3.1, 2.3.3.5). Catalysed by citrate synthase: gltA (MFAL_36080); 2-methylcitrate synthase: gltA1 (MFAL_03270).
(2) Citrate <=> Isocitrate. Citrate <=> cis-Aconitate + H2O (R01325, EC 4.2.1.3). Catalysed by aconitate hydratase A / 2-methylisocitrate dehydratase: MFAL_16860. Then: Isocitrate <=> cis-Aconitate + H2O (R01900, EC 4.2.1.3). Catalysed by aconitate hydratase A / 2-methylisocitrate dehydratase: MFAL_16860. Alternatively: Citrate <=> Isocitrate (R01324, EC 4.2.1.3). Catalysed by aconitate hydratase A / 2-methylisocitrate dehydratase: MFAL_16860.
(3) Isocitrate => 2-Oxoglutarate. Isocitrate + NADP+ <=> Oxalosuccinate + NADPH + H+ (R01899, EC 1.1.1.42). Catalysed by isocitrate dehydrogenase: icd2 (MFAL_11130). Then: Oxalosuccinate <=> 2-Oxoglutarate + CO2 (R00268, EC 1.1.1.42). Catalysed by isocitrate dehydrogenase: icd2. Alternatively: Isocitrate + NADP+ <=> 2-Oxoglutarate + CO2 + NADPH + H+ (R00267, EC 1.1.1.42). Catalysed by isocitrate dehydrogenase: icd2.
(4) 2-Oxoglutarate + Enzyme N6-(lipoyl)lysine => [Dihydrolipoyllysine-residue succinyltransferase] S-succinyldihydrolipoyllysine. 2-Oxoglutarate + Thiamin diphosphate <=> 3-Carboxy-1-hydroxypropyl-ThPP + CO2 (R00621, EC 1.2.4.2). Catalysed by multifunctional 2-oxoglutarate metabolism enzyme: kgd (MFAL_39190). Then: 3-Carboxy-1-hydroxypropyl-ThPP + Enzyme N6-(lipoyl)lysine <=> [Dihydrolipoyllysine-residue succinyltransferase] S-succinyldihydrolipoyllysine + Thiamin diphosphate (R03316, EC 1.2.4.2). Catalysed by multifunctional 2-oxoglutarate metabolism enzyme: kgd. Alternatively: 2-Oxoglutarate + Enzyme N6-(lipoyl)lysine <=> [Dihydrolipoyllysine-residue succinyltransferase] S-succinyldihydrolipoyllysine + CO2 (R01700, EC 1.2.4.2). Catalysed by multifunctional 2-oxoglutarate metabolism enzyme: kgd.
(5) [Dihydrolipoyllysine-residue succinyltransferase] S-succinyldihydrolipoyllysine <=> Succinyl-CoA + Enzyme N6-(dihydrolipoyl)lysine. Succinyl-CoA + Enzyme N6-(dihydrolipoyl)lysine <=> CoA + [Dihydrolipoyllysine-residue succinyltransferase] S-succinyldihydrolipoyllysine (R02570, EC 2.3.1.61). Catalysed by multifunctional 2-oxoglutarate metabolism enzyme: kgd.
(6) Enzyme N6-(dihydrolipoyl)lysine <=> Enzyme N6-(lipoyl)lysine. Enzyme N6-(dihydrolipoyl)lysine + NAD+ <=> Enzyme N6-(lipoyl)lysine + NADH + H+ (R07618, EC 1.8.1.4). Catalysed by dihydrolipoyl dehydrogenase: lpdA_1 (MFAL_22700), lpdA_2 (MFAL_31720).
  Alternative to steps 4-5: 2-Oxoglutarate <=> Succinyl-CoA. 2 Reduced ferredoxin + Succinyl-CoA + CO2 + 2 H+ <=> 2 Oxidized ferredoxin + 2-Oxoglutarate + CoA (R01197, EC 1.2.7.11, 1.2.7.3). Catalysed by 2-oxoglutarate/2-oxoacid ferredoxin oxidoreductase subunit alpha: MFAL_14990; 2-oxoglutarate/2-oxoacid ferredoxin oxidoreductase subunit beta: korB (MFAL_14980).
(7) Succinyl-CoA <=> Succinate. ATP + Succinate + CoA <=> ADP + Orthophosphate + Succinyl-CoA (R00405, EC 6.2.1.5). Catalysed by succinyl-CoA synthetase alpha subunit: sucD (MFAL_36510); succinyl-CoA synthetase beta subunit: sucC (MFAL_36500).
(8) Succinate <=> Fumarate. Quinone + Succinate <=> Hydroquinone + Fumarate (R02164, EC 1.3.5.1). Catalysed by succinate dehydrogenase flavoprotein subunit: sdhA_1 (MFAL_11750), MFAL_19660, sdhA_2 (MFAL_24490); succinate dehydrogenase iron-sulfur subunit: MFAL_11740, sdhB (MFAL_19670), MFAL_24500; succinate dehydrogenase cytochrome b subunit: MFAL_11760, MFAL_19640; succinate dehydrogenase membrane anchor subunit: MFAL_19650.
(9) Fumarate <=> (S)-Malate. (S)-Malate <=> Fumarate + H2O (R01082, EC 4.2.1.2). Catalysed by fumarate hydratase, class II: fumC (MFAL_37860).
(10) (S)-Malate => Oxaloacetate. (S)-Malate + NAD+ <=> Oxaloacetate + NADH + H+ (R00342, EC 1.1.1.37). Catalysed by malate dehydrogenase: mdh (MFAL_19380). Alternatively: (S)-Malate + Quinone <=> Oxaloacetate + Hydroquinone (R00361, EC 1.1.5.4). Catalysed by malate dehydrogenase (quinone): mqo (MFAL_03060).

[Pyruvate oxidation, pyruvate => acetyl-CoA (module M00307, complete in this genome)]
(1) Pyruvate + Thiamin diphosphate => 2-(alpha-Hydroxyethyl)thiamine diphosphate. Pyruvate + Thiamin diphosphate <=> 2-(alpha-Hydroxyethyl)thiamine diphosphate + CO2 (R00014, EC 1.2.4.1). Catalysed by pyruvate dehydrogenase E1 component: aceE (MFAL_13590).
(2) 2-(alpha-Hydroxyethyl)thiamine diphosphate + Enzyme N6-(lipoyl)lysine <=> [Dihydrolipoyllysine-residue acetyltransferase] S-acetyldihydrolipoyllysine + Thiamin diphosphate (R03270, EC 1.2.4.1). Catalysed by pyruvate dehydrogenase E1 component: aceE.
(3) [Dihydrolipoyllysine-residue acetyltransferase] S-acetyldihydrolipoyllysine <=> Acetyl-CoA + Enzyme N6-(dihydrolipoyl)lysine. Acetyl-CoA + Enzyme N6-(dihydrolipoyl)lysine <=> CoA + [Dihydrolipoyllysine-residue acetyltransferase] S-acetyldihydrolipoyllysine (R02569, EC 2.3.1.12). Catalysed by pyruvate dehydrogenase E2 component (dihydrolipoyllysine-residue acetyltransferase): MFAL_12910.
  Alternative to steps 1-3: Pyruvate => Acetyl-CoA. Pyruvate + CoA + NAD+ <=> Acetyl-CoA + CO2 + NADH + H+ (R00209, EC 1.2.1.104). Catalysed by pyruvate dehydrogenase E1 component: aceE; dihydrolipoyl dehydrogenase: lpdA_1, lpdA_2; pyruvate dehydrogenase E2 component (dihydrolipoyllysine-residue acetyltransferase): MFAL_12910. Alternatively: 2 Reduced ferredoxin + Acetyl-CoA + CO2 + 2 H+ <=> 2 Oxidized ferredoxin + Pyruvate + CoA (R01196, EC 1.2.7.11). Catalysed by 2-oxoglutarate/2-oxoacid ferredoxin oxidoreductase subunit alpha: MFAL_14990; 2-oxoglutarate/2-oxoacid ferredoxin oxidoreductase subunit beta: korB.
(4) Enzyme N6-(dihydrolipoyl)lysine <=> Enzyme N6-(lipoyl)lysine. Reaction R07618 (lpdA_1, lpdA_2), as in step 6 of module M00009.

[Further reactions]
  Oxaloacetate => Phosphoenolpyruvate. GTP + Oxaloacetate <=> GDP + Phosphoenolpyruvate + CO2 (R00431, EC 4.1.1.32). Catalysed by phosphoenolpyruvate carboxykinase (GTP): pckG (MFAL_24940).
  Oxaloacetate => Phosphoenolpyruvate. ITP + Oxaloacetate <=> IDP + Phosphoenolpyruvate + CO2 (R00726, EC 4.1.1.32). Catalysed by phosphoenolpyruvate carboxykinase (GTP): pckG.
  Pyruvate => Oxaloacetate. ATP + Pyruvate + HCO3- <=> ADP + Orthophosphate + Oxaloacetate (R00344, EC 6.4.1.1). Catalysed by pyruvate carboxylase: pyc (MFAL_03280).

[Other genes on the map]
  acnA (MFAL_06490): aconitate hydratase

[Modules complete in this genome]
  Citrate cycle, first carbon oxidation, oxaloacetate => 2-oxoglutarate (M00010)
  Citrate cycle, second carbon oxidation, 2-oxoglutarate => oxaloacetate (M00011)
  Gluconeogenesis, oxaloacetate => fructose-6P (M00003)
  Citrate cycle (TCA cycle, Krebs cycle) (M00009)
  Pyruvate oxidation, pyruvate => acetyl-CoA (M00307)
  Methylcitrate cycle (M00982)
